Tricarboxylic acid cycle in Nocardia aurantiaca

Class: Carbohydrate metabolism. Proteins placed by automatic annotation (unreviewed entries).

Sub-pathway: succinyl-CoA from 2-oxoglutarate (dehydrogenase route)
Step 1 of 1: dihydrolipoyllysine-residue succinyltransferase (EC 2.3.1.61); oxoglutarate dehydrogenase (succinyl-transferring) (EC 1.2.4.2). Genes: GLP40_08695 (A0A6I3KU08)
  N(6)-[(R)-dihydrolipoyl]-L-lysyl-[protein] + succinyl-CoA = N(6)-[(R)-S(8)-succinyldihydrolipoyl]-L-lysyl-[protein] + CoA [RHEA:15213]
  N(6)-[(R)-lipoyl]-L-lysyl-[protein] + 2-oxoglutarate + H(+) = N(6)-[(R)-S(8)-succinyldihydrolipoyl]-L-lysyl-[protein] + CO2 [RHEA:12188]

Sub-pathway: succinate from succinyl-CoA (ligase route)
Step 1 of 1: succinate--CoA ligase (ADP-forming) (EC 6.2.1.5); succinate--CoA ligase (GDP-forming) (EC 6.2.1.4). Genes: sucC (GLP40_22675, A0A6I3L1D0), sucD (GLP40_22670, A0A6I3L3R2)
  succinate + ATP + CoA = succinyl-CoA + ADP + phosphate [RHEA:17661]
  GTP + succinate + CoA = succinyl-CoA + GDP + phosphate [RHEA:22120]

Sub-pathway: fumarate from succinate (eukaryal route)
Step 1 of 1: succinate dehydrogenase (EC 1.3.5.1). Genes: GLP40_02770 (A0A6I3KP30)
  a quinone + succinate = fumarate + a quinol [RHEA:40523]

Sub-pathway: (S)-malate from fumarate
Step 1 of 1: fumarate hydratase (EC 4.2.1.2). Genes: fumC (GLP40_21380, A0A6I3L3T7)
  (S)-malate = fumarate + H2O [RHEA:12460]

Sub-pathway: oxaloacetate from (S)-malate (quinone route)
Step 1 of 1: malate dehydrogenase (quinone) (EC 1.1.5.4). Genes: mqo (GLP40_08800, A0A6I3KU26), mqo (GLP40_32830, A0A6I3L6I7)
  (S)-malate + a quinone = a quinol + oxaloacetate [RHEA:46012]

Sub-pathway: isocitrate from oxaloacetate
Step 1 of 2: citrate synthase (unknown stereospecificity) (EC 2.3.3.16); citrate (Si)-synthase (EC 2.3.3.1). Genes: GLP40_00870 (A0A6I3KTC5)
  oxaloacetate + acetyl-CoA + H2O = citrate + CoA + H(+) [RHEA:16845]
Step 2 of 2: aconitate hydratase (EC 4.2.1.3); 2-methylisocitrate dehydratase (EC 4.2.1.99). Genes: acnA (GLP40_21185, A0A6I3L458)
  citrate = D-threo-isocitrate [RHEA:10336]
  (2S,3R)-3-hydroxybutane-1,2,3-tricarboxylate = 2-methyl-cis-aconitate + H2O [RHEA:17941]

Not placed at a step:
Other members. Genes: GLP40_00885 (A0A6I3KPN4), GLP40_27015 (A0A6I3L0A4)
